Organism: Arabidopsis thaliana
Source: MapMan bin assignment (Mercator4 X4, Ensembl Plants 39)

Genes assigned to this bin (2):
- XPB1 (DNA repair helicase XPB1-like protein)
- XPB2 (homolog of Xeroderma pigmentosum complementation group B 2)

MapMan bin: RNA biosynthesis > RNA polymerase II-dependent transcription > pre-initiation complex > TFIIh basal transcription factor complex > SSL2/XPB-type subunit
Identifier: 15.3.2.6.3
Parent bin: RNA biosynthesis > RNA polymerase II-dependent transcription > pre-initiation complex > TFIIh basal transcription factor complex
